Organism: Pneumocystis murina B123. Proteins placed by automatic annotation (unreviewed entries).

Sub-pathway: protein N(6)-(lipoyl)lysine from octanoyl-[acyl-carrier-protein]
Step 1 of 2: lipoyl(octanoyl) transferase (EC 2.3.1.181). Genes: PNEG_00681 (M7NUV0)
  octanoyl-[ACP] + L-lysyl-[protein] = N(6)-octanoyl-L-lysyl-[protein] + holo-[ACP] + H(+) [RHEA:17665]
Step 2 of 2: lipoyl synthase (EC 2.8.1.8). Genes: PNEG_00684 (M7PB28)
  [[Fe-S] cluster scaffold protein carrying a second [4Fe-4S](2+) cluster] + N(6)-octanoyl-L-lysyl-[protein] + 2 oxidized [2Fe-2S]-[ferredoxin] + 2 S-adenosyl-L-methionine + 4 H(+) = [[Fe-S] cluster scaffold protein] + N(6)-[(R)-dihydrolipoyl]-L-lysyl-[protein] + 4 Fe(3+) + 2 hydrogen sulfide + 2 5'-deoxyadenosine + 2 L-methionine + 2 reduced [2Fe-2S]-[ferredoxin] [RHEA:16585]

Pathway: protein lipoylation via endogenous pathway (protein modification) in Pneumocystis murina B123.
